Organism: Solanum lycopersicum
Source: MapMan bin assignment (MapMan store resource 539)

Genes assigned to this bin (3):
- Solyc06g069670
- Solyc07g005480
- Solyc08g075650

MapMan bin: Cytoskeleton organisation > microfilament network > actin polymerisation > formin actin filament elongation factor activities > group-II formin
Identifier: 20.2.2.6.2
Parent bin: Cytoskeleton organisation > microfilament network > actin polymerisation > formin actin filament elongation factor activities
